L-leucine biosynthesis in Salipiger bermudensis HTCC2601

Class: Amino-acid biosynthesis. Proteins placed by automatic annotation (unreviewed entries).

Sub-pathway: L-leucine from 3-methyl-2-oxobutanoate
Step 1 of 4: 2-isopropylmalate synthase (EC 2.3.3.13). Genes: leuA (R2601_15160, Q0FMQ1)
  3-methyl-2-oxobutanoate + acetyl-CoA + H2O = (2S)-2-isopropylmalate + CoA + H(+) [RHEA:21524]
Step 2 of 4: 3-isopropylmalate dehydratase (EC 4.2.1.33). Genes: leuC (R2601_12323, Q0FLB3), leuD (R2601_12313, Q0FLB5), R2601_09148 (Q0FN77), R2601_09143 (Q0FN78)
  (2R,3S)-3-isopropylmalate = (2S)-2-isopropylmalate [RHEA:32287]
Step 3 of 4: 3-isopropylmalate dehydrogenase (EC 1.1.1.85). Genes: leuB (R2601_12288, Q0FLC0)
  (2R,3S)-3-isopropylmalate + NAD(+) = 4-methyl-2-oxopentanoate + CO2 + NADH [RHEA:32271]
Step 4 of 4: branched-chain-amino-acid transaminase (EC 2.6.1.42). Genes: ilvE (R2601_10939, Q0FL14)
  L-isoleucine + 2-oxoglutarate = (S)-3-methyl-2-oxopentanoate + L-glutamate [RHEA:24801]
  L-leucine + 2-oxoglutarate = 4-methyl-2-oxopentanoate + L-glutamate [RHEA:18321]
  L-valine + 2-oxoglutarate = 3-methyl-2-oxobutanoate + L-glutamate [RHEA:24813]
